Organism: Marivirga sericea. Proteins placed by automatic annotation (unreviewed entries).

Sub-pathway: thiamine diphosphate from thiamine phosphate
Step 1 of 1: thiamine-phosphate kinase (EC 2.7.4.16). Genes: thiL (SAMN05661096_01964, A0A1X7JQR8)
  thiamine phosphate + ATP = thiamine diphosphate + ADP [RHEA:15913]

Pathway: thiamine diphosphate biosynthesis (cofactor biosynthesis) in Marivirga sericea.
